Organism: Leeia aquatica. Proteins placed by automatic annotation (unreviewed entries).

Sub-pathway: glutathione from L-cysteine and L-glutamate
Step 2 of 2: glutathione synthase (EC 6.3.2.3). Genes: gshB (HF682_14895, A0A847SKK0)
  gamma-L-glutamyl-L-cysteine + glycine + ATP = glutathione + ADP + phosphate + H(+) [RHEA:13557]

Pathway: glutathione biosynthesis (sulfur metabolism) in Leeia aquatica.
